A KEGG organism pathway
Organism: Legionella antarctica (Prokaryotes > Bacteria > other Gammaproteobacteria > Legionella)
The steps and any description are KEGG's general ones. This genome's genes are matched to them by orthology.
Only part of this genome's gene assignments is listed here.

## Reactions
* 4-Hydroxy-2-oxopentanoate => Acetaldehyde. Acetaldehyde + Pyruvate <=> 4-Hydroxy-2-oxopentanoate (R00750, EC 4.1.3.39). Catalysed by 4-hydroxy 2-oxovalerate aldolase: TUM19329_31420.
* (3S)-3-Hydroxyadipyl-CoA => 3-Oxoadipyl-CoA. (3S)-3-Hydroxyadipyl-CoA + NAD+ <=> 3-Oxoadipyl-CoA + NADH + H+ (R06941, EC 1.1.1.157). Catalysed by 3-hydroxybutyryl-CoA dehydrogenase: TUM19329_27980.
* Phenylpyruvate <=> L-Phenylalanine. L-Phenylalanine + 2-Oxoglutarate <=> Phenylpyruvate + L-Glutamate (R00694, EC 2.6.1.1, 2.6.1.9). Catalysed by aspartate aminotransferase: aatA (TUM19329_01790); histidinol-phosphate aminotransferase: hisC2 (TUM19329_26630).
* Phenylpyruvate => 2-Hydroxyphenylacetate. Phenylpyruvate + Oxygen <=> 2-Hydroxyphenylacetate + CO2 (R01372, EC 1.13.11.27). Catalysed by 4-hydroxyphenylpyruvate dioxygenase: lly (TUM19329_28270).
* D-Phenylalanine <=> Phenylpyruvate. D-Phenylalanine + 2-Oxoglutarate <=> Phenylpyruvate + D-Glutamate (R01582, EC 2.6.1.21). Catalysed by D-alanine transaminase: TUM19329_20570.
* 2-Phenylacetamide => Phenylacetic acid. 2-Phenylacetamide + H2O <=> Phenylacetic acid + Ammonia (R02540, EC 3.5.1.4). Catalysed by amidase: gatAX (TUM19329_32250).
* L-Phenylalanine => 2-Phenylacetamide. L-Phenylalanine + Oxygen <=> 2-Phenylacetamide + CO2 (R00698, EC 1.11.1.21). Catalysed by catalase-peroxidase: katG2 (TUM19329_09710).
* L-Phenylalanine => L-Tyrosine. Tetrahydrobiopterin + L-Phenylalanine + Oxygen <=> Dihydrobiopterin + L-Tyrosine + H2O (R01795, EC 1.14.16.1). Catalysed by phenylalanine-4-hydroxylase: phhA (TUM19329_05630).

The pathway described above: Phenylalanine metabolism - Legionella antarctica
KEGG pathway lant00360
Class: Metabolism > Amino acid metabolism
